One subsystem of 9646 (GEMsforTrophicLevels), a genome-scale metabolic model of Ailuropoda melanoleuca: 9 reactions and 6 genes.

reaction | equation | compartment | EC | gene rule | PMID
Lecithin Retinol Acyltransferase | PC-LD pool + retinol -> 2-lysolecithin pool + retinyl-ester | cytosol | - | LRAT | 14596594, 1503811, 15474300
Lecithin Retinol Acyltransferase (11-Cis) | 11-cis-retinol + PC-LD pool -> 2-lysolecithin pool + retinyl-ester | cytosol | 1.14.14.1 | - | 1503811
Lecithin Retinol Acyltransferase (9-Cis) | 9-cis-retinol + PC-LD pool -> 2-lysolecithin pool + Fatty Acid 9-Cis-Retinol | cytosol | 5.4.99.7 | - | 1503811
Retinol Dehydrogenase (9-Cis, NADPH) | 9-cis-retinol + NADP+ -> 9-cis-retinal + H+ + NADPH | cytosol | 1.1.1.105 | RDH13 or SDR16C5 or RDH12 or RDH11 or RDH8 | 12226107, 12372410, 12435598, 1503811, 15258582, 15322982
RE1906 | 9-cis-retinal + H+ + NADPH + O2 -> 4-OH-retinal + H2O + NADP+ | cytosol | 2.5.1.18 | - | 9647871
RE1905 | 11-cis-retinal + H+ + NADPH + O2 -> 4-OH-9-cis-retinal + H2O + NADP+ | cytosol | 2.5.1.18 | - | 9647871
RE2152 | H2O + 2 NAD+ + Vitamin A2 <-> 3 H+ + 2 NADH + All-Trans-3,4-Didehydroretinoate | cytosol | 1.14.99.1 | - | 9647871
RE2250 | 13,14-Epoxy-Retinol <-> 14-Hydroxy-4,14-Retro-Retinol | cytosol | 2.1.1.6 | - | 9647871
RE2452 | H2O + 13,14-Epoxy-Retinol <-> 13,14-Dihydroxy-Retinol | cytosol | - | - | 7642543

Genes: LRAT, RDH13, SDR16C5, RDH12, RDH11, RDH8

Subsystem: Vitamin A metabolism